Organism: Desulfocapsa sulfexigens DSM 10523. Proteins placed by automatic annotation (unreviewed entries).

Other members. Genes: acpP (UWK_02570, M1PRX6)

Pathway: KDO(2)-lipid A biosynthesis (glycolipid biosynthesis) in Desulfocapsa sulfexigens DSM 10523.
